Organism: Pseudotabrizicola algicola. Proteins placed by automatic annotation (unreviewed entries).

Sub-pathway: (S)-dihydroorotate from bicarbonate
Step 1 of 3: carbamoyl-phosphate synthase (glutamine-hydrolyzing) (EC 6.3.5.5); glutaminase (EC 3.5.1.2). Genes: carA (G3572_03820, A0A6B3RK91)
  hydrogencarbonate + L-glutamine + 2 ATP + H2O = carbamoyl phosphate + L-glutamate + 2 ADP + phosphate + 2 H(+) [RHEA:18633]
  L-glutamine + H2O = L-glutamate + NH4(+) [RHEA:15889]
Step 1 of 3: carbamoyl-phosphate synthase (glutamine-hydrolyzing) (EC 6.3.5.5); carbamoyl-phosphate synthase (ammonia) (EC 6.3.4.16). Genes: carB (G3572_12760, A0A6B3RNP9)
  hydrogencarbonate + L-glutamine + 2 ATP + H2O = carbamoyl phosphate + L-glutamate + 2 ADP + phosphate + 2 H(+) [RHEA:18633]
  hydrogencarbonate + NH4(+) + 2 ATP = carbamoyl phosphate + 2 ADP + phosphate + 2 H(+) [RHEA:18029]
Step 2 of 3: aspartate carbamoyltransferase (EC 2.1.3.2). Genes: pyrB (G3572_14535, A0A6B3RMW9)
  carbamoyl phosphate + L-aspartate = N-carbamoyl-L-aspartate + phosphate + H(+) [RHEA:20013]
Step 3 of 3: dihydroorotase (EC 3.5.2.3). Genes: pyrC (G3572_05725, A0A6B3RNA2)
  (S)-dihydroorotate + H2O = N-carbamoyl-L-aspartate + H(+) [RHEA:24296]

Sub-pathway: orotate from (S)-dihydroorotate (quinone route)
Step 1 of 1: dihydroorotate dehydrogenase (quinone) (EC 1.3.5.2). Genes: G3572_14380 (A0A6B3RMU1)
  (S)-dihydroorotate + a quinone = orotate + a quinol [RHEA:30187]

Sub-pathway: UMP from orotate
Step 1 of 2: orotate phosphoribosyltransferase (EC 2.4.2.10). Genes: pyrE (G3572_05730, A0A6B3RKC8)
  orotidine 5'-phosphate + diphosphate = orotate + 5-phospho-alpha-D-ribose 1-diphosphate [RHEA:10380]
Step 2 of 2: orotidine-5'-phosphate decarboxylase (EC 4.1.1.23). Genes: pyrF (G3572_17300, A0A6B3RPE5)
  orotidine 5'-phosphate + H(+) = UMP + CO2 [RHEA:11596]

Pathway: UMP biosynthesis via de novo pathway (pyrimidine metabolism) in Pseudotabrizicola algicola.
